Organism: Oriolus oriolus. Proteins placed by automatic annotation (unreviewed entries).

Member: NAD(P)H oxidase (H2O2-forming) (EC 1.6.3.1). Genes: Duox2 (ORIORI_R01899, A0A7L1P2I0)
  NADPH + O2 + H(+) = H2O2 + NADP(+) [RHEA:11260]
  NADH + O2 + H(+) = H2O2 + NAD(+) [RHEA:11264]

Pathway: thyroid hormone biosynthesis (hormone biosynthesis) in Oriolus oriolus.
